Organism: Cellvibrio mixtus. Proteins placed by automatic annotation (unreviewed entries).

Sub-pathway: menaquinol from 1,4-dihydroxy-2-naphthoate
Step 2 of 2: demethylmenaquinone methyltransferase (EC 2.1.1.163); 2-methoxy-6-polyprenyl-1,4-benzoquinol methylase (EC 2.1.1.201). Genes: ubiE (CBP51_10010, A0A266QBV9)
  a 2-demethylmenaquinol + S-adenosyl-L-methionine = a menaquinol + S-adenosyl-L-homocysteine + H(+) [RHEA:42640]
  a 2-methoxy-6-(all-trans-polyprenyl)benzene-1,4-diol + S-adenosyl-L-methionine = a 5-methoxy-2-methyl-3-(all-trans-polyprenyl)benzene-1,4-diol + S-adenosyl-L-homocysteine + H(+) [RHEA:28286]

Pathway: menaquinone biosynthesis (quinol/quinone metabolism) in Cellvibrio mixtus.
